A KEGG organism pathway
Organism: Thermoclostridium stercorarium subsp. stercorarium DSM 8532 (Prokaryotes > Bacteria > Clostridia > Thermoclostridium)
Projected from a reference pathway through KEGG orthologs, so not all of it need apply to this organism.

[Genes]
fliE (Cst_c05610): flagellar hook-basal body complex protein FliE [K02408]
fliM1 (Cst_c05620): flagellar M-ring protein FliF [K02409]
fliG (Cst_c05630): flagellar motor switch protein FliG [K02410]
fliH (Cst_c05640): flagellar assembly protein FliH [K02411]
fliI (Cst_c05650): flagellum-specific ATP synthase FliI [K02412; EC 7.4.2.8]
fliJ (Cst_c05660): flagellar export protein FliJ [K02413]
fliK (Cst_c05680): flagellar hook-length control protein FliK [K02414]
fliM2 (Cst_c05740): flagellar motor switch protein FliM [K02416]
fliY1 (Cst_c05750): flagellar motor switch phosphatase FliY [K02417]
Cst_c05770: flagellar biogenesis protein [K02418]
fliP (Cst_c05780): flagellar biosynthetic protein FliP [K02419]
fliQ (Cst_c05790): flagellar biosynthetic protein FliQ [K02420]
fliR (Cst_c05800): flagellar biosynthetic protein FliR [K02421]
flhA (Cst_c07150): flagellar biosynthesis protein FlhA [K02400]
flhB (Cst_c05810): flagellar biosynthetic protein FlhB [K02401]
flgB (Cst_c05590): flagellar basal-body rod protein FlgB [K02387]
flgC (Cst_c05600): flagellar basal-body rod protein FlgC [K02388]
flgD (Cst_c05690): flagellar hook capping protein FlgD [K02389]
flgE (Cst_c05710): flagellar hook protein FlgE [K02390]
flhO (Cst_c00870): flagellar hook-basal body complex protein FlhO [K02391]
flgG (Cst_c00880): flagellar basal-body rod protein FlgG [K02392]
flgJ (Cst_c00890): flagellar protein FlgJ [K02395]
flgK1 (Cst_c25840): flagellar hook-associated protein 1 [K02396]
flgK2 (Cst_c25850): flagellar hook-associated protein 1 [K02396]
flgL (Cst_c25830): flagellar hook-associated protein 3 [K02397]
fla (Cst_c25800): flagellin [K02406]
fliD (Cst_c25780): flagellar hook-associated protein 2 [K02407]
fliS (Cst_c25770): flagellar protein FliS [K02422]
motA (Cst_c22680): motility protein A [K02556]
Cst_c22670: OmpA/MotB domain-containing protein [K02557]
Cst_c26810: OmpA/MotB domain protein [K02557]
flgM (Cst_c25870): flagellar biosynthesis anti-sigma factor FlgM [K02398]
rpoD1 (Cst_c13750): RNA polymerase sigma factor RpoD [K03086]
fliA (Cst_c07240): RNA polymerase sigma factor FliA [K02405]

Name of this pathway: Flagellar assembly - Thermoclostridium stercorarium subsp. stercorarium DSM 8532
KEGG pathway css02040
Class: Cellular Processes > Cell motility
